Gut microbiome atlas model msp_0954: Limonene and pinene degradation
Organism: unclassified Sutterellaceae (metagenomic species pangenome msp_0954)
3 reactions.
The model file names no subsystems; reactions are grouped by the subsystem or pathway that their identifiers have in BiGG, VMH, KEGG or MetaCyc, so a group may be only a fragment of its pathway.

- H2O + NAD + Perillaldehyde → NADH + 2 H+ + Perillic acid in the cytosol. Aldehyde:NAD+ oxidoreductase (EC 1.2.1.3), no gene assigned.
- H2O + cis-2-Methyl-5-isopropylhexa-2,5-dienoyl-CoA ⇌ 3-Hydroxy-2,6-dimethyl-5-methylene-heptanoyl-CoA in the cytosol. cis-2-Methyl-5-isopropylhexa-2,5-dienoyl-CoA hydro-lyase (EC 4.2.1.17), no gene assigned.
- H2O + trans-2-Methyl-5-isopropylhexa-2,5-dienoyl-CoA ⇌ 3-Hydroxy-2,6-dimethyl-5-methylene-heptanoyl-CoA in the cytosol. trans-2-Methyl-5-isopropylhexa-2,5-dienoyl-CoA hydro-lyase (EC 4.2.1.17), no gene assigned.